Organism: Microvirga subterranea. Proteins placed by automatic annotation (unreviewed entries).

Sub-pathway: dTMP from thymine
Step 1 of 2: thymidine phosphorylase (EC 2.4.2.4); pyrimidine-nucleoside phosphorylase (EC 2.4.2.2). Genes: deoA (DES45_104335, A0A370HM59)
  thymidine + phosphate = 2-deoxy-alpha-D-ribose 1-phosphate + thymine [RHEA:16037]

Pathway: dTMP biosynthesis via salvage pathway (pyrimidine metabolism) in Microvirga subterranea.
